Organism: Paenibacillus dendritiformis C454. Proteins placed by automatic annotation (unreviewed entries).

Member: ribonucleoside-diphosphate reductase (EC 1.17.4.1). Genes: nrdF (PDENDC454_00145, H3S929), PDENDC454_00150 (H3S930), PDENDC454_19483 (H3SK19), PDENDC454_19488 (H3SK20)
  a 2'-deoxyribonucleoside 5'-diphosphate + [thioredoxin]-disulfide + H2O = a ribonucleoside 5'-diphosphate + [thioredoxin]-dithiol [RHEA:23252]

Pathway: DNA replication (genetic information processing) in Paenibacillus dendritiformis C454.
